Fatty acid reduction for biolumincescence in Paenacidovorax caeni

Class: Lipid metabolism. Proteins placed by automatic annotation (unreviewed entries).

Member: long-chain-fatty-acyl-CoA reductase (EC 1.2.1.50). Genes: SAMN04489707_10424 (A0A1I7K9T4)
  a long-chain fatty aldehyde + NADP(+) + CoA = a long-chain fatty acyl-CoA + NADPH + H(+) [RHEA:15437]
